Biotin biosynthesis in Parasaccharibacter apium G7 7 3c

Genome GCF_002079945.1 (Alphaproteobacteria); 6 of 8 orthologous groups present.

- UbiE, Ubiquinone/menaquinone biosynthesis C-methylase UbiE/MenG (COG2226): B6V90_RS02105 (WP_081562584.1, 259 aa), B6V90_RS04045 (WP_227449691.1, 330 aa), B6V90_RS04765 (WP_227449724.1, 211 aa), B6V90_RS06245 (WP_081563031.1, 218 aa), B6V90_RS07450 (WP_081563158.1, 262 aa), B6V90_RS08775 (WP_043561041.1, 203 aa)
- BioF, 7-keto-8-aminopelargonate synthetase (COG0156; EC 2.3.1.47): B6V90_RS02095 (WP_081562583.1, 394 aa), B6V90_RS05115 (WP_043560936.1, 402 aa), B6V90_RS07525 (WP_227449717.1, 380 aa)
  6-carboxyhexanoyl-[ACP] + L-alanine + H(+) = (8S)-8-amino-7-oxononanoate + holo-[ACP] + CO2
- BioA, Adenosylmethionine-8-amino-7-oxononanoate aminotransferase (COG0161; EC 2.6.1.62): B6V90_RS02090 (WP_081562582.1, 418 aa)
  (8S)-8-amino-7-oxononanoate + S-adenosyl-L-methionine = S-adenosyl-4-methylsulfanyl-2-oxobutanoate + (7R,8S)-7,8-diammoniononanoate
- BioD, Dethiobiotin synthetase (COG0132; EC 6.3.3.3): B6V90_RS02110 (WP_081562585.1, 229 aa)
  (7R,8S)-7,8-diammoniononanoate + CO2 + ATP = (4R,5S)-dethiobiotin + ADP + phosphate + 3 H(+)
- BioB, Biotin synthase (COG0502; EC 2.8.1.6): B6V90_RS07620 (WP_043560069.1, 331 aa)
  (4R,5S)-dethiobiotin + (sulfur carrier)-SH + 2 reduced [2Fe-2S]-[ferredoxin] + 2 S-adenosyl-L-methionine = (sulfur carrier)-H + biotin + 2 5'-deoxyadenosine + 2 L-methionine + 2 oxidized [2Fe-2S]-[ferredoxin]
- BirA2, Biotin-protein ligase (COG0340; EC 6.3.4.15): B6V90_RS08155 (WP_081563226.1, 249 aa)
  biotin + L-lysyl-[protein] + ATP = N(6)-biotinyl-L-lysyl-[protein] + AMP + diphosphate + H(+)
Not found in this genome: CypX (COG2124), BioW (COG1424)
